MapMan bin: DNA damage response > homologous recombination repair (HR) > BRCC DNA-damage response complex > component RAD51
Species: Musa acuminata
Database: MapMan bin assignment (PLAZA 5.0)
Identifier: 14.3.2.4
Parent bin: DNA damage response > homologous recombination repair (HR) > BRCC DNA-damage response complex

Genes assigned to this bin (1):
- Ma08_g18630
